Proline degradation in Acetilactobacillus jinshanensis HSLZ-75

Genome GCF_004359375.1 (Bacilli); 1 of 2 orthologous groups present.

- AdhE, Succinate-semialdehyde dehydrogenase (COG1012; EC 1.2.1.16): ELX58_RS03695 (WP_133441815.1, 457 aa)
  (1) succinate semialdehyde + NADP(+) + H2O = succinate + NADPH + 2 H(+). (2) succinate semialdehyde + NAD(+) + H2O = succinate + NADH + 2 H(+)
Not found in this genome: PutA (COG0506)
